A KEGG organism pathway
Organism: Runella rosea (Prokaryotes > Bacteria > Bacteroidota > Runella)
The steps and any description are KEGG's general ones. This genome's genes are matched to them by orthology.

Reaction sequence 1:
1. Pantothenate => D-4'-Phosphopantothenate. ATP + Pantothenate <=> ADP + D-4'-Phosphopantothenate (R03018, EC 2.7.1.33). Catalysed by type III pantothenate kinase: DR864_02330, DR864_19335.
2. D-4'-Phosphopantothenate => (R)-4'-Phosphopantothenoyl-L-cysteine. CTP + D-4'-Phosphopantothenate + L-Cysteine <=> CMP + Diphosphate + (R)-4'-Phosphopantothenoyl-L-cysteine (R04231, EC 6.3.2.5). Catalysed by phosphopantothenoylcysteine decarboxylase / phosphopantothenate---cysteine ligase: coaBC (DR864_02460).
3. (R)-4'-Phosphopantothenoyl-L-cysteine => Pantetheine 4'-phosphate. (R)-4'-Phosphopantothenoyl-L-cysteine <=> Pantetheine 4'-phosphate + CO2 (R03269, EC 4.1.1.36). Catalysed by phosphopantothenoylcysteine decarboxylase / phosphopantothenate---cysteine ligase: coaBC.
4. Pantetheine 4'-phosphate <=> Dephospho-CoA. ATP + Pantetheine 4'-phosphate <=> Diphosphate + Dephospho-CoA (R03035, EC 2.7.7.3). Catalysed by pantetheine-phosphate adenylyltransferase: DR864_06840.
5. Dephospho-CoA => CoA. ATP + Dephospho-CoA <=> ADP + CoA (R00130, EC 2.7.1.24). Catalysed by dephospho-CoA kinase: DR864_09765.

Reaction sequence 2 (genes listed for only part of it):
1. L-Valine <=> 3-Methyl-2-oxobutanoic acid. L-Valine + 2-Oxoglutarate <=> 3-Methyl-2-oxobutanoic acid + L-Glutamate (R01214, EC 2.6.1.42). Catalysed by branched-chain amino acid aminotransferase: DR864_09975, DR864_19385.
2. 3-Methyl-2-oxobutanoic acid => 2-Dehydropantoate. 5,10-Methylenetetrahydrofolate + 3-Methyl-2-oxobutanoic acid + H2O <=> Tetrahydrofolate + 2-Dehydropantoate (R01226, EC 2.1.2.11). Catalysed by 3-methyl-2-oxobutanoate hydroxymethyltransferase: panB (DR864_21310).
3. 2-Dehydropantoate <=> (R)-Pantoate. Reaction R02472. No gene is listed for this step.
4. New starting compound: L-Aspartate => beta-Alanine. L-Aspartate <=> beta-Alanine + CO2 (R00489, EC 4.1.1.11). Catalysed by aspartate 1-decarboxylase: DR864_13705.
5. (R)-Pantoate + beta-Alanine => Pantothenate. ATP + (R)-Pantoate + beta-Alanine <=> AMP + Diphosphate + Pantothenate (R02473, EC 6.3.2.1). Catalysed by pantoate--beta-alanine ligase: DR864_13700.

Further reactions:
3-Aminopropanal => beta-Alanine. 3-Aminopropanal + NAD+ + H2O <=> beta-Alanine + NADH + H+ (R00904, EC 1.2.1.3). Catalysed by aldehyde dehydrogenase (NAD+): DR864_11675.
CoA + Apo-[acyl-carrier protein] => Acyl-carrier protein + Adenosine 3',5'-bisphosphate. CoA + Apo-[acyl-carrier protein] <=> Adenosine 3',5'-bisphosphate + Acyl-carrier protein (R01625, EC 2.7.8.-). Catalysed by 4'-phosphopantetheinyl transferase: DR864_06955.
Acyl-carrier protein => Pantetheine 4'-phosphate + Apo-[acyl-carrier protein]. Acyl-carrier protein + H2O <=> Pantetheine 4'-phosphate + Apo-[acyl-carrier protein] (R01623, EC 3.1.4.14). Catalysed by acyl carrier protein phosphodiesterase: DR864_26795.
Pyruvate => (S)-2-Acetolactate. (S)-2-Acetolactate + CO2 <=> 2 Pyruvate (R00226, EC 2.2.1.6). Catalysed by acetolactate synthase I/II/III large subunit: ilvB (DR864_21690); acetolactate synthase I/III small subunit: ilvN (DR864_21695).
(S)-2-Acetolactate => (R)-2,3-Dihydroxy-3-methylbutanoate. (R)-2,3-Dihydroxy-3-methylbutanoate + NADP+ <=> (S)-2-Acetolactate + NADPH + H+ (R04439, EC 1.1.1.86). Catalysed by ketol-acid reductoisomerase: ilvC (DR864_21710).
(R)-2,3-Dihydroxy-3-methylbutanoate => 3-Methyl-2-oxobutanoic acid. (R)-2,3-Dihydroxy-3-methylbutanoate <=> 3-Methyl-2-oxobutanoic acid + H2O (R04441, EC 4.2.1.9). Catalysed by dihydroxy-acid dehydratase: ilvD (DR864_21685).
Pantetheine => Pantetheine 4'-phosphate. ATP + Pantetheine <=> ADP + Pantetheine 4'-phosphate (R02971, EC 2.7.1.33). Catalysed by type III pantothenate kinase: DR864_02330, DR864_19335.
N-((R)-Pantothenoyl)-L-cysteine => (R)-4'-Phosphopantothenoyl-L-cysteine. ATP + N-((R)-Pantothenoyl)-L-cysteine <=> ADP + (R)-4'-Phosphopantothenoyl-L-cysteine (R04391, EC 2.7.1.33). Catalysed by type III pantothenate kinase: DR864_02330, DR864_19335.

The pathway described above: Pantothenate and CoA biosynthesis - Runella rosea
KEGG pathway run00770
Class: Metabolism > Metabolism of cofactors and vitamins

Modules complete in this genome:
Valine/isoleucine biosynthesis, pyruvate => valine / 2-oxobutanoate => isoleucine (M00019)
Coenzyme A biosynthesis, pantothenate => CoA (M00120)
